Organism: Demequina lutea. Proteins placed by automatic annotation (unreviewed entries).

Sub-pathway: menaquinol from 1,4-dihydroxy-2-naphthoate
Step 1 of 2: 1,4-dihydroxy-2-naphthoate polyprenyltransferase (EC 2.5.1.74). Genes: menA (BKA03_002501, A0A7Y9ZBK3)
  an all-trans-polyprenyl diphosphate + 1,4-dihydroxy-2-naphthoate + H(+) = a 2-demethylmenaquinol + CO2 + diphosphate [RHEA:26478]

Not placed at a step:
Member: 2-succinyl-5-enolpyruvyl-6-hydroxy-3-cyclohexene-1-carboxylic-acid synthase (EC 2.2.1.9). Genes: menD (BKA03_002496, A0A7Z0CL02)
  isochorismate + 2-oxoglutarate + H(+) = 5-enolpyruvoyl-6-hydroxy-2-succinyl-cyclohex-3-ene-1-carboxylate + CO2 [RHEA:25593]
Member: 1,4-dihydroxy-2-naphthoyl-CoA synthase (EC 4.1.3.36). Genes: menB (BKA03_002498, A0A7Y9ZBM1)
  2-succinylbenzoyl-CoA + H(+) = 1,4-dihydroxy-2-naphthoyl-CoA + H2O [RHEA:26562]
Other members. Genes: BKA03_001754 (A0A7Y9ZCT4)

Pathway: menaquinone biosynthesis (quinol/quinone metabolism) in Demequina lutea.
